Pathway: Pyrimidine metabolism - Lawsonibacter asaccharolyticus
KEGG pathway lasa00240
Organism: Lawsonibacter asaccharolyticus (Prokaryotes > Bacteria > Clostridia > Lawsonibacter)
Projected from a reference pathway through KEGG orthologs, so not all of it need apply to this organism.
Class: Metabolism > Nucleotide metabolism

De novo pyrimidine biosynthesis, glutamine (+ PRPP) => UMP (module M00051, partly present)
1. L-Glutamine => Carbamoyl phosphate. 2 ATP + L-Glutamine + HCO3- + H2O <=> 2 ADP + Orthophosphate + L-Glutamate + Carbamoyl phosphate (R00575, EC 6.3.5.5). Catalysed by carbamoyl-phosphate synthase large subunit: carB (L9O85_08620); carbamoyl-phosphate synthase small subunit: L9O85_08615.
2. Carbamoyl phosphate => N-Carbamoyl-L-aspartate. Carbamoyl phosphate + L-Aspartate <=> Orthophosphate + N-Carbamoyl-L-aspartate (R01397, EC 2.1.3.2). Catalysed by aspartate carbamoyltransferase catalytic subunit: pyrB (L9O85_13185).
3. N-Carbamoyl-L-aspartate <=> (S)-Dihydroorotate. (S)-Dihydroorotate + H2O <=> N-Carbamoyl-L-aspartate (R01993, EC 3.5.2.3). Catalysed by dihydroorotase: L9O85_03300, L9O85_06490, L9O85_06495, L9O85_10435.
4. (S)-Dihydroorotate <=> Orotate. (S)-Dihydroorotate + NAD+ <=> Orotate + H+ + NADH (R01869, EC 1.3.1.14). Catalysed by dihydroorotate dehydrogenase electron transfer subunit: L9O85_03320; dihydroorotate dehydrogenase (NAD+) catalytic subunit: L9O85_03325.
5. Orotate + 5-Phospho-alpha-D-ribose 1-diphosphate <=> Orotidine 5'-phosphate. Orotidine 5'-phosphate + Diphosphate <=> Orotate + 5-Phospho-alpha-D-ribose 1-diphosphate (R01870, EC 2.4.2.10). Catalysed by orotate phosphoribosyltransferase: pyrE (L9O85_04330).
6. Orotidine 5'-phosphate => UMP. Orotidine 5'-phosphate <=> UMP + CO2 (R00965, EC 4.1.1.23). Catalysed by orotidine-5'-phosphate decarboxylase: pyrF (L9O85_03310).

Pyrimidine ribonucleotide biosynthesis, UMP => UDP/UTP,CDP/CTP (module M00052, partly present)
1. UMP <=> UDP. ATP + UMP <=> ADP + UDP (R00158, EC 2.7.4.22). Catalysed by uridylate kinase: pyrH (L9O85_06905).
2. UDP <=> UTP. Reaction R00156. No gene is listed for this step.
3. UTP => CTP. ATP + UTP + Ammonia <=> ADP + Orthophosphate + CTP (R00571, EC 6.3.4.2). Catalysed by CTP synthase: L9O85_00080. Alternatively: ATP + UTP + L-Glutamine + H2O <=> ADP + Orthophosphate + CTP + L-Glutamate (R00573, EC 6.3.4.2). Catalysed by CTP synthase: L9O85_00080.
4. CTP <=> CDP. Reaction R00570. No gene is listed for this step.

Pyrimidine deoxyribonucleotide biosynthesis, UDP => dTTP (module M00938, partly present)
1. UDP => dUDP. Reaction R02018. No gene is listed for this step.
2. dUDP <=> dUTP. Reaction R02331. No gene is listed for this step.
3. dUTP => dUMP. dUTP + H2O <=> dUMP + Diphosphate (R02100, EC 3.6.1.23). Catalysed by dUTP diphosphatase: dut (L9O85_13685).
4. dUMP => dTMP. dUMP + 5,10-Methylenetetrahydrofolate <=> Dihydrofolate + dTMP (R02101, EC 2.1.1.45). Catalysed by thymidylate synthase: thyA (L9O85_11775).
5. dTMP => dTDP. ATP + dTMP <=> ADP + dTDP (R02094, EC 2.7.4.9). Catalysed by dTMP kinase: L9O85_12170.
6. dTDP <=> dTTP. Reaction R02093. No gene is listed for this step.

Further reactions
(Z)-3-Ureidoacrylate peracid => (Z)-3-Peroxyaminoacrylate. (Z)-3-Ureidoacrylate peracid + H2O <=> (Z)-3-Peroxyaminoacrylate + Carbamate (R09947, EC 3.5.1.110). Catalysed by ureidoacrylate peracid hydrolase: L9O85_02815.
Uracil => UMP. UMP + Diphosphate <=> Uracil + 5-Phospho-alpha-D-ribose 1-diphosphate (R00966, EC 2.4.2.9). Catalysed by uracil phosphoribosyltransferase: upp (L9O85_10220).
UMP => Uridine. UMP + H2O <=> Uridine + Orthophosphate (R00963, EC 3.1.3.5). Catalysed by 5'-nucleotidase / UDP-sugar diphosphatase: L9O85_00110.
Uridine => UMP. ATP + Uridine <=> ADP + UMP (R00964, EC 2.7.1.48). Catalysed by uridine kinase: L9O85_00670.
Uridine => UMP. UTP + Uridine <=> UDP + UMP (R00967). Catalysed by uridine kinase: L9O85_00670.
Uridine => UMP. GTP + Uridine <=> GDP + UMP (R00968, EC 2.7.1.48). Catalysed by uridine kinase: L9O85_00670.
Uridine => UMP. ITP + Uridine <=> IDP + UMP (R00970). Catalysed by uridine kinase: L9O85_00670.
Uridine <=> Uracil. Uridine + Orthophosphate <=> Uracil + alpha-D-Ribose 1-phosphate (R01876, EC 2.4.2.3). Catalysed by uridine phosphorylase: L9O85_12215, udp (L9O85_12520).
Uridine => UMP. dGTP + Uridine <=> dGDP + UMP (R01880). Catalysed by uridine kinase: L9O85_00670.
Uridine => UMP. dTTP + Uridine <=> dTDP + UMP (R02097). Catalysed by uridine kinase: L9O85_00670.
Uridine => UMP. dCTP + Uridine <=> dCDP + UMP (R02327). Catalysed by uridine kinase: L9O85_00670.
Uridine => UMP. dUTP + Uridine <=> dUDP + UMP (R02332). Catalysed by uridine kinase: L9O85_00670.
dUMP => dUDP. ATP + dUMP <=> ADP + dUDP (R02098, EC 2.7.4.9). Catalysed by dTMP kinase: L9O85_12170.
dUMP => Deoxyuridine. dUMP + H2O <=> Deoxyuridine + Orthophosphate (R02102, EC 3.1.3.5, 3.1.3.89). Catalysed by 5'-deoxynucleotidase: yfbR (L9O85_01225); 5'-nucleotidase / UDP-sugar diphosphatase: L9O85_00110.
Deoxyuridine <=> Uracil. Deoxyuridine + Orthophosphate <=> Uracil + 2-Deoxy-D-ribose 1-phosphate (R02484, EC 2.4.2.3). Catalysed by uridine phosphorylase: L9O85_12215, udp.
dTMP => Thymidine. dTMP + H2O <=> Thymidine + Orthophosphate (R01569, EC 3.1.3.5, 3.1.3.89). Catalysed by 5'-deoxynucleotidase: yfbR; 5'-nucleotidase / UDP-sugar diphosphatase: L9O85_00110.
dTTP => dTMP. dTTP + H2O <=> dTMP + Diphosphate (R11323, EC 3.6.1.9, 3.6.1.-). Catalysed by nucleoside triphosphate diphosphatase: mazG (L9O85_13540); nucleoside triphosphate pyrophosphatase: L9O85_13695.
Ureidoacrylate => Aminoacrylate + Carbamate. Ureidoacrylate + H2O <=> Aminoacrylate + Carbamate (R09980, EC 3.5.1.110). Catalysed by ureidoacrylate peracid hydrolase: L9O85_02815.
UTP => UMP. UTP + H2O <=> UMP + Diphosphate (R00662, EC 3.6.1.9, 3.6.1.-). Catalysed by nucleoside triphosphate diphosphatase: mazG; nucleoside triphosphate pyrophosphatase: L9O85_13695.
UTP => dUTP. UTP + Formate <=> dUTP + CO2 + H2O (R11635, EC 1.1.98.6). Catalysed by ribonucleoside-triphosphate reductase (formate): nrdD (L9O85_13150), L9O85_13815.
CTP => CMP. CTP + H2O <=> CMP + Diphosphate (R00515, EC 3.6.1.9, 3.6.1.-). Catalysed by nucleoside triphosphate diphosphatase: mazG; nucleoside triphosphate pyrophosphatase: L9O85_13695.
Cytidine => CMP. ATP + Cytidine <=> ADP + CMP (R00513, EC 2.7.1.48). Catalysed by uridine kinase: L9O85_00670.
CMP => Cytidine. CMP + H2O <=> Cytidine + Orthophosphate (R00511, EC 3.1.3.5). Catalysed by 5'-nucleotidase / UDP-sugar diphosphatase: L9O85_00110.
Cytidine => CMP. UTP + Cytidine <=> UDP + CMP (R00516). Catalysed by uridine kinase: L9O85_00670.
CMP <=> CDP. ATP + CMP <=> ADP + CDP (R00512, EC 2.7.4.25). Catalysed by CMP/dCMP kinase: cmk (L9O85_07535).
dCMP => Deoxycytidine. dCMP + H2O <=> Deoxycytidine + Orthophosphate (R01664, EC 3.1.3.5, 3.1.3.89). Catalysed by 5'-deoxynucleotidase: yfbR; 5'-nucleotidase / UDP-sugar diphosphatase: L9O85_00110.
dCMP <=> dCDP. ATP + dCMP <=> ADP + dCDP (R01665, EC 2.7.4.25). Catalysed by CMP/dCMP kinase: cmk.
Deoxycytidine => Deoxyuridine. Deoxycytidine + H2O <=> Deoxyuridine + Ammonia (R02485, EC 3.5.4.5). Catalysed by cytidine deaminase: cdd (L9O85_10660), L9O85_12220.
Cytidine => CMP. GTP + Cytidine <=> GDP + CMP (R00517, EC 2.7.1.48). Catalysed by uridine kinase: L9O85_00670.
Cytidine => CMP. dATP + Cytidine <=> dADP + CMP (R01548). Catalysed by uridine kinase: L9O85_00670.
Cytidine => Uridine. Cytidine + H2O <=> Uridine + Ammonia (R01878, EC 3.5.4.5). Catalysed by cytidine deaminase: cdd, L9O85_12220.
Cytidine => CMP. dGTP + Cytidine <=> dGDP + CMP (R02091). Catalysed by uridine kinase: L9O85_00670.
Cytidine => CMP. dCTP + Cytidine <=> dCDP + CMP (R02371). Catalysed by uridine kinase: L9O85_00670.
Cytidine => CMP. dUTP + Cytidine <=> dUDP + CMP (R02372). Catalysed by uridine kinase: L9O85_00670.
CTP => dCTP. CTP + Formate <=> dCTP + CO2 + H2O (R11636, EC 1.1.98.6). Catalysed by ribonucleoside-triphosphate reductase (formate): nrdD, L9O85_13815.
2',3'-Cyclic UMP => 3'-UMP. 2',3'-Cyclic UMP + H2O <=> 3'-UMP (R03538, EC 3.1.4.16). Catalysed by 2',3'-cyclic-nucleotide 2'-phosphodiesterase: L9O85_13615.
2',3'-Cyclic CMP => 3'-CMP. 2',3'-Cyclic CMP + H2O <=> 3'-CMP (R03929, EC 3.1.4.16). Catalysed by 2',3'-cyclic-nucleotide 2'-phosphodiesterase: L9O85_13615.
